Transport in Thermoflexus hugenholtzii JAD2
Subsystem of EMBL GEMs Thermoflexus hugenholtzii JAD2, a genome-scale metabolic model of Thermoflexus hugenholtzii JAD2. It holds 56 reactions and 50 genes.
The model file names no subsystems; reactions are grouped by the subsystem or pathway that their identifiers have in BiGG, VMH, KEGG or MetaCyc, so a group may be only a fragment of its pathway.

reaction | equation | compartment | EC | gene rule | PMID
2PGLYCt6: 2 Phosphoglycolate transport inout via proton symport | H+ [extracellular space] + 2-Phosphoglycolate [extracellular space] ⇌ 2-Phosphoglycolate [cytosol] + H+ [cytosol] | several | - | - | -
ABZtex: 4 aminobenzoate extracellular to cytosol | 4-Aminobenzoate [extracellular space] ⇌ 4-Aminobenzoate [cytosol] | several | - | - | -
ALAabc: L-alanine transport via ABC system | ATP [cytosol] + H2O [cytosol] + L-Alanine [extracellular space] → ADP [cytosol] + L-Alanine [cytosol] + H+ [cytosol] + Phosphate [cytosol] | several | - | WP_088570190.1 and CFB18_RS13240 [WP_088572275_1] and CFB18_RS13245 [WP_088572276_1] and WP_088572278.1 and CFB18_RS13260 [WP_088572279_1] | -
ASNt2r: L asparagine reversible transport via proton symport | L-Asparagine [extracellular space] + H+ [extracellular space] ⇌ L-Asparagine [cytosol] + H+ [cytosol] | several | - | - | -
BALAt2r: Beta Alanine transport in via proton symport | Beta-Alanine [extracellular space] + H+ [extracellular space] → Beta-Alanine [cytosol] + H+ [cytosol] | several | - | - | -
CD2abc1: Cadmium transport out via ABC system | ATP [cytosol] + Cadmium [cytosol] + H2O [cytosol] → ADP [cytosol] + H+ [cytosol] + Phosphate [cytosol] + Cadmium [extracellular space] | several | 3.6.3.46 | CFB18_RS07030 [WP_088571091_1] or CFB18_RS07290 [WP_088571140_1] | -
CEL6abc: Oligo-cellulose (6) transport via ABC system | ATP [cytosol] + H2O [cytosol] + Cellulose (n=6 repeating units) [extracellular space] → ADP [cytosol] + H+ [cytosol] + Phosphate [cytosol] + Cellulose (n=6 repeating units) [cytosol] | several | - | - | -
CITt15: Citrate transport in via Zn complex | Citrate [extracellular space] + H+ [extracellular space] + Zinc [extracellular space] → Citrate [cytosol] + H+ [cytosol] + Zinc [cytosol] | several | - | - | -
CLt3r_2: Chloride transport via proton antiport (2:1) (periplasm) | H+ [cytosol] + 2 Chloride [extracellular space] ⇌ 2 Chloride [cytosol] + H+ [extracellular space] | several | - | - | -
CMPt6: CMP transport inout via proton symport | CMP [extracellular space] + H+ [extracellular space] ⇌ CMP [cytosol] + H+ [cytosol] | several | - | - | -
COAt | Coenzyme A [extracellular space] ⇌ Coenzyme A [cytosol] | several | - | - | -
Cut1: Copper export via ATPase | ATP [cytosol] + Cu2+ [cytosol] + H2O [cytosol] → ADP [cytosol] + H+ [cytosol] + Phosphate [cytosol] + Cu2+ [extracellular space] | several | 3.6.3.4 | CFB18_RS02670 [WP_088570270_1] or CFB18_RS07030 [WP_088571091_1] | -
DEXTRINt2: Dextrin transport in via proton symport | H+ [extracellular space] + Dextrin [extracellular space] → H+ [cytosol] + Dextrin [cytosol] | several | - | - | -
DHAt: Dihydroxyacetone transport via facilitated diffusion | Dihydroxyacetone [extracellular space] ⇌ Dihydroxyacetone [cytosol] | several | - | - | -
DIPEPabc15: Dipeptide transport via ABC system  cgly | ATP [cytosol] + H2O [cytosol] + Cys-Gly [extracellular space] → ADP [cytosol] + Cys-Gly [cytosol] + H+ [cytosol] + Phosphate [cytosol] | several | - | CFB18_RS02550 [WP_088570251_1] and CFB18_RS02555 [WP_088570252_1] and WP_088570276.1 and CFB18_RS14325 [WP_088572480_1] | -
DXYLUDtex: 1-deoxy-d-xyluose transport | 1-deoxy-D-xylulose [extracellular space] ⇌ 1-deoxy-D-xylulose [periplasm] | several | - | - | -
FE2abc: Iron (II) transport via ABC system | ATP [cytosol] + H2O [cytosol] + Fe2+ [extracellular space] → ADP [cytosol] + Fe2+ [cytosol] + H+ [cytosol] + Phosphate [cytosol] | several | - | obgE [WP_088572076_1] | -
GLCabc: D-glucose transport via ABC system | ATP [cytosol] + H2O [cytosol] + D-Glucose [extracellular space] → ADP [cytosol] + D-Glucose [cytosol] + H+ [cytosol] + Phosphate [cytosol] | several | 3.6.3.17 | CFB18_RS00915 [WP_088569935_1] and CFB18_RS00920 [WP_088570184_1] and CFB18_RS04680 [WP_088570647_1] | -
GLCNt2r: D-gluconate transport via proton symport, reversible | D-Gluconate [extracellular space] + H+ [extracellular space] ⇌ D-Gluconate [cytosol] + H+ [cytosol] | several | - | - | -
GLCpts: D-glucose transport via PEP:Pyr PTS | Phosphoenolpyruvate [cytosol] + D-Glucose [extracellular space] → D-Glucose 6-phosphate [cytosol] + Pyruvate [cytosol] | several | - | CFB18_RS01110 [WP_088569969_1] and ptsP [WP_088571600_1] and CFB18_RS09630 [WP_088571601_1] | -
GLNabc: L-glutamine transport via ABC system | ATP [cytosol] + H2O [cytosol] + L-Glutamine [extracellular space] → ADP [cytosol] + L-Glutamine [cytosol] + H+ [cytosol] + Phosphate [cytosol] | several | 3.6.3.21 | (CFB18_RS04720 [WP_088570725_1] and CFB18_RS13235 [WP_088572274_1] and CFB18_RS13230 [WP_088572295_1]) or (CFB18_RS04725 [WP_088570654_1] and CFB18_RS04730 [WP_088570655_1] and CFB18_RS04720 [WP_088570725_1] and CFB18_RS13230 [WP_088572295_1]) | -
GLUabc: L-glutamate transport via ABC system | ATP [cytosol] + H2O [cytosol] + L-Glutamate [extracellular space] → ADP [cytosol] + L-Glutamate [cytosol] + H+ [cytosol] + Phosphate [cytosol] | several | 3.6.3.21 | phnC [WP_088571808_1] and CFB18_RS13230 [WP_088572295_1] | -
GLYBt2r: Glycine betaine transport via proton symport, reversible | Glycine betaine [extracellular space] + H+ [extracellular space] ⇌ Glycine betaine [cytosol] + H+ [cytosol] | several | - | - | -
GLYCt1: Glycerol transport via uniport (facilitated diffusion) | Glycerol [extracellular space] → Glycerol [cytosol] | several | - | CFB18_RS09685 [WP_088571612_1] | -
ID3ACALDt: Indoleacetaldehyde transport  extracellular | Indole 3 acetaldehyde [cytosol] ⇌ Indole 3 acetaldehyde [extracellular space] | several | - | - | -
ILEabc: L-isoleucine transport via ABC system | ATP [cytosol] + H2O [cytosol] + L-Isoleucine [extracellular space] → ADP [cytosol] + H+ [cytosol] + L-Isoleucine [cytosol] + Phosphate [cytosol] | several | - | WP_088570190.1 and CFB18_RS13240 [WP_088572275_1] and CFB18_RS13245 [WP_088572276_1] and WP_088572278.1 and CFB18_RS13260 [WP_088572279_1] | -
INSTt2: Inositol transport in via proton symport | H+ [extracellular space] + Myo-Inositol [extracellular space] ⇌ H+ [cytosol] + Myo-Inositol [cytosol] | several | - | - | -
LCTSabc: Lactose transport via ABC system (import) | ATP [cytosol] + H2O [cytosol] + Lactose [extracellular space] → ADP [cytosol] + H+ [cytosol] + Lactose [cytosol] + Phosphate [cytosol] | several | - | CFB18_RS01080 [WP_088569964_1] and CFB18_RS01085 [WP_088569965_1] and CFB18_RS01090 [WP_088569966_1] | -
LEUabc: L-leucine transport via ABC system | ATP [cytosol] + H2O [cytosol] + L-Leucine [extracellular space] → ADP [cytosol] + H+ [cytosol] + L-Leucine [cytosol] + Phosphate [cytosol] | several | - | WP_088570190.1 and CFB18_RS13240 [WP_088572275_1] and CFB18_RS13245 [WP_088572276_1] and WP_088572278.1 and CFB18_RS13260 [WP_088572279_1] | -
MAL_Dt2: D malate transport in via proton symport | H+ [extracellular space] + D-Malate [extracellular space] → H+ [cytosol] + D-Malate [cytosol] | several | - | - | -
MALTabc: Maltose transport via ABC system | ATP [cytosol] + H2O [cytosol] + Maltose [extracellular space] → ADP [cytosol] + H+ [cytosol] + Maltose [cytosol] + Phosphate [cytosol] | several | 3.6.3.19 | CFB18_RS00915 [WP_088569935_1] and CFB18_RS00920 [WP_088570184_1] and CFB18_RS04680 [WP_088570647_1] | -
MALTHPabc | ATP [cytosol] + H2O [cytosol] + Maltoheptaose [extracellular space] → ADP [cytosol] + H+ [cytosol] + Maltoheptaose [cytosol] + Phosphate [cytosol] | several | - | CFB18_RS00915 [WP_088569935_1] and CFB18_RS00920 [WP_088570184_1] and CFB18_RS04680 [WP_088570647_1] | -
MANTTRabc: Mannotetraose transport via ABC transporter | ATP [cytosol] + H2O [cytosol] + Mannotetraose [extracellular space] → ADP [cytosol] + H+ [cytosol] + Phosphate [cytosol] + Mannotetraose [cytosol] | several | - | - | -
MGt5: Magnesium transport in/out via permease (no H+) | Magnesium [extracellular space] → Magnesium [cytosol] | several | - | corA [WP_088570372_1] | -
MNabc: Manganese transport via ABC system | ATP [cytosol] + H2O [cytosol] + Mn2+ [extracellular space] → ADP [cytosol] + H+ [cytosol] + Mn2+ [cytosol] + Phosphate [cytosol] | several | 3.6.3.35 | CFB18_RS07990 [WP_088571285_1] and CFB18_RS07995 [WP_088571286_1] and CFB18_RS08000 [WP_088571287_1] and WP_088571288.1 | -
MOBDabc: Molybdate transport via ABC system | ATP [cytosol] + H2O [cytosol] + Molybdate [extracellular space] → ADP [cytosol] + H+ [cytosol] + Molybdate [cytosol] + Phosphate [cytosol] | several | 3.6.3.29 | - | -
MSO3abc: Methanesulfonate transport via ABC system | ATP [cytosol] + H2O [cytosol] + Methanesulfonate [extracellular space] → ADP [cytosol] + H+ [cytosol] + Methanesulfonate [cytosol] + Phosphate [cytosol] | several | - | - | -
NAKtr | Potassium [cytosol] + Sodium [extracellular space] → Sodium [cytosol] + Potassium [extracellular space] | several | - | CFB18_RS11325 [WP_088571908_1] | -
NH4tpp_1: Ammonia ireversible transport (periplasm) | H+ [periplasm] + Ammonium [periplasm] → H+ [cytosol] + Ammonium [cytosol] | several | - | WP_088572105.1 | -
OAO5t3pp: O-antigen unit (O5) translocase | H+ [periplasm] + Undecaprenyl diphosphate galactose-rhamnose-mannose-abequose-acetyl [cytosol] → H+ [cytosol] + Undecaprenyl diphosphate galactose-rhamnose-mannose-abequose-acetyl [periplasm] | several | - | - | -
OAO5t3ex: O-antigen unit (O5) translocase | Undecaprenyl diphosphate galactose-rhamnose-mannose-abequose-acetyl [periplasm] → Undecaprenyl diphosphate galactose-rhamnose-mannose-abequose-acetyl [extracellular space] | several | - | - | -
PACt2r | H+ [extracellular space] + Phenylacetic acid [extracellular space] ⇌ H+ [cytosol] + Phenylacetic acid [cytosol] | several | - | - | -
PIabc: Phosphate transport via ABC system | ATP [cytosol] + H2O [cytosol] + Phosphate [extracellular space] → ADP [cytosol] + H+ [cytosol] + 2 Phosphate [cytosol] | several | 3.6.3.27 | pstB [WP_088571899_1] | -
PTRCabc: Putrescine transport via ABC system | ATP [cytosol] + H2O [cytosol] + Putrescine [extracellular space] → ADP [cytosol] + H+ [cytosol] + Phosphate [cytosol] + Putrescine [cytosol] | several | 3.6.3.31 | WP_088570168.1 and CFB18_RS04565 [WP_088570622_1] and WP_088570640.1 and WP_088570641.1 | -
AGMPTRCtpp: Agmatine/putrescine antiporter (periplasm) | Putrescine [cytosol] + Agmatine [periplasm] ⇌ Agmatine [cytosol] + Putrescine [periplasm] | several | - | - | -
RIBFLVt2: Riboflavin transport in via proton symport | H+ [extracellular space] + Riboflavin [extracellular space] → H+ [cytosol] + Riboflavin [cytosol] | several | - | - | -
SO4t2: Sulfate transport in via proton symport | H+ [extracellular space] + Sulfate [extracellular space] → H+ [cytosol] + Sulfate [cytosol] | several | - | CFB18_RS12405 [WP_088572113_1] | -
SPMDabc: Spermidine transport via ABC system | ATP [cytosol] + H2O [cytosol] + Spermidine [extracellular space] → ADP [cytosol] + H+ [cytosol] + Phosphate [cytosol] + Spermidine [cytosol] | several | 3.6.3.31 | WP_088570168.1 and CFB18_RS04565 [WP_088570622_1] and WP_088570640.1 and WP_088570641.1 | -
St: Sulfur diffusion | Sulfur [extracellular space] ⇌ Sulfur [cytosol] | several | - | none (spontaneous) | -
TREabc: Trehalose  transport via ABC system | ATP [cytosol] + H2O [cytosol] + Trehalose [extracellular space] → ADP [cytosol] + H+ [cytosol] + Phosphate [cytosol] + Trehalose [cytosol] | several | - | CFB18_RS00915 [WP_088569935_1] and CFB18_RS00920 [WP_088570184_1] and CFB18_RS04680 [WP_088570647_1] | -
TREpts: Trehalose transport via PEP:Pyr PTS | Phosphoenolpyruvate [cytosol] + Trehalose [extracellular space] → Pyruvate [cytosol] + Alpha,alpha'-Trehalose 6-phosphate [cytosol] | several | 2.7.1.69 | - | -
URATEt_1: Urate permease | H+ [extracellular space] + Urate [extracellular space] ⇌ H+ [cytosol] + Urate [cytosol] | several | - | - | -
VALabc: L-valine transport via ABC system | ATP [cytosol] + H2O [cytosol] + L-Valine [extracellular space] → ADP [cytosol] + H+ [cytosol] + Phosphate [cytosol] + L-Valine [cytosol] | several | - | WP_088570190.1 and CFB18_RS13240 [WP_088572275_1] and CFB18_RS13245 [WP_088572276_1] and WP_088572278.1 and CFB18_RS13260 [WP_088572279_1] | -
XYLabc: D-xylose transport via ABC system | ATP [cytosol] + H2O [cytosol] + D-Xylose [extracellular space] → ADP [cytosol] + H+ [cytosol] + Phosphate [cytosol] + D-Xylose [cytosol] | several | - | (CFB18_RS00915 [WP_088569935_1] and CFB18_RS00920 [WP_088570184_1] and CFB18_RS04680 [WP_088570647_1]) or (CFB18_RS02085 [WP_088570142_1] and CFB18_RS03455 [WP_088570414_1] and CFB18_RS06940 [WP_088571073_1]) | -
RIBabc: D-ribose transport via ABC system | ATP [cytosol] + H2O [cytosol] + D-Ribose [extracellular space] → ADP [cytosol] + H+ [cytosol] + Phosphate [cytosol] + D-Ribose [cytosol] | several | 3.6.3.17 | (CFB18_RS00915 [WP_088569935_1] and CFB18_RS00920 [WP_088570184_1] and CFB18_RS04680 [WP_088570647_1]) or (CFB18_RS03450 [WP_088570413_1] and rbsB [WP_088570415_1] and rbsD [WP_088570417_1] and WP_088571071.1) or (rbsB [WP_088570415_1] and CFB18_RS03465 [WP_088570416_1] and rbsD [WP_088570417_1] and WP_088571071.1) | -
RIBabc1: D ribose transport out via ABC system | ATP [cytosol] + H2O [cytosol] + D-Ribose [cytosol] → ADP [cytosol] + H+ [cytosol] + Phosphate [cytosol] + D-Ribose [extracellular space] | several | - | CFB18_RS03450 [WP_088570413_1] and rbsB [WP_088570415_1] and rbsD [WP_088570417_1] and WP_088571071.1 | -

Genes: WP_088570190.1, CFB18_RS13240, CFB18_RS13245, WP_088572278.1, CFB18_RS13260, CFB18_RS07030, CFB18_RS07290, CFB18_RS02670, CFB18_RS02550, CFB18_RS02555, WP_088570276.1, CFB18_RS14325, obgE, CFB18_RS00915, CFB18_RS00920, CFB18_RS04680, CFB18_RS01110, ptsP, CFB18_RS09630, CFB18_RS04720, CFB18_RS13235, CFB18_RS13230, CFB18_RS04725, CFB18_RS04730, phnC, CFB18_RS09685, CFB18_RS01080, CFB18_RS01085, CFB18_RS01090, corA, CFB18_RS07990, CFB18_RS07995, CFB18_RS08000, WP_088571288.1, CFB18_RS11325, WP_088572105.1, pstB, WP_088570168.1, CFB18_RS04565, WP_088570640.1, WP_088570641.1, CFB18_RS03450, rbsB, rbsD, WP_088571071.1, CFB18_RS03465, CFB18_RS12405, CFB18_RS02085, CFB18_RS03455, CFB18_RS06940